Pyridoxine 5'-phosphate biosynthesis in Bifidobacterium simiarum

Class: Cofactor biosynthesis. Proteins placed by automatic annotation (unreviewed entries).

Sub-pathway: pyridoxine 5'-phosphate from D-erythrose 4-phosphate
Step 3 of 5: phosphoserine transaminase (EC 2.6.1.52). Genes: serC (CSQ87_07695, A0A2M9HDE6)
  4-(phosphooxy)-L-threonine + 2-oxoglutarate = (R)-3-hydroxy-2-oxo-4-phosphooxybutanoate + L-glutamate [RHEA:16573]
  O-phospho-L-serine + 2-oxoglutarate = 3-phosphooxypyruvate + L-glutamate [RHEA:14329]
